MapMan bin: Nutrient uptake > sulfur assimilation > sulfate assimilation > Fd-dependent sulfite reductase (SIR)
Species: Pisum sativum
Database: MapMan bin assignment (PLAZA 5.0)
Identifier: 25.2.1.4
Parent bin: Nutrient uptake > sulfur assimilation > sulfate assimilation

Genes assigned to this bin (2):
- Psat1g163480
- Psat7g170960
